One subsystem of EMBL GEMs Ileibacterium massiliense Marseille P3115, a genome-scale metabolic model of Ileibacterium massiliense Marseille P3115: 3 reactions.
The model file names no subsystems; reactions are grouped by the subsystem or pathway that their identifiers have in BiGG, VMH, KEGG or MetaCyc, so a group may be only a fragment of its pathway.

1. Palmitoyl CoA desaturase  n C160CoA   n C161CoA, EC 1.14.19.1
   H+ + NADPH + O2 + Palmitoyl-CoA (n-C16:0CoA) => 2 H2O + Hexadecenoyl-CoA (n-C16:1CoA) + NADP+  (cytosol)

2. Stearoyl CoA desaturase  n C180CoA   n C181CoA, EC 1.14.19.1
   H+ + NADPH + O2 + Stearoyl-CoA (n-C18:0CoA) => 2 H2O + NADP+ + Octadecenoyl-CoA (n-C18:1CoA)  (cytosol)

3. Fatty acid synthase  n C140, EC 2.3.1.85
   Dodecanoate (n-C12:0) + 3 H+ + Malonyl-CoA + 2 NADPH => CO2 + CoA + H2O + 2 NADP+ + Tetradecanoate (n-C14:0)  (cytosol)

Subsystem: Fatty Acid Metabolism